# Terpenoid backbone biosynthesis - Acetobacter sp. JWB
KEGG pathway acet00900
Organism: Acetobacter sp. JWB (Prokaryotes > Bacteria > Alphaproteobacteria > Acetobacter)
The steps and any description are KEGG's general ones. This genome's genes are matched to them by orthology.
Class: Metabolism > Metabolism of terpenoids and polyketides

Terpenoids, also known as isoprenoids, are a large class of natural products consisting of isoprene (C5) units. There are two biosynthetic pathways, the mevalonate pathway and the non-mevalonate pathway or the MEP/DOXP pathway, for the terpenoid building blocks: isopentenyl diphosphate (IPP) and dimethylallyl diphosphate (DMAPP). The action of prenyltransferases then generates higher-order building blocks: geranyl diphosphate (GPP), farsenyl diphosphate (FPP), and geranylgeranyl diphosphate (GGPP), which are the precursors of monoterpenoids (C10), sesquiterpenoids (C15), and diterpenoids (C20), respectively. Condensation of these building blocks gives rise to the precursors of sterols (C30) and carotenoids (C40). The MEP/DOXP pathway is absent in higher animals and fungi, but in green plants the MEP/DOXP and mevalonate pathways co-exist in separate cellular compartments. The MEP/DOXP pathway, operating in the plastids, is responsible for the formation of essential oil monoterpenes and linalyl acetate, some sesquiterpenes, diterpenes, and carotenoids and phytol. The mevalonate pathway, operating in the cytosol, gives rise to triterpenes, sterols, and most sesquiterpenes.

[C5 isoprenoid biosynthesis, non-mevalonate pathway (module M00096, partly present)]
Step 1: D-Glyceraldehyde 3-phosphate + Pyruvate <=> 1-Deoxy-D-xylulose 5-phosphate. Pyruvate + D-Glyceraldehyde 3-phosphate <=> 1-Deoxy-D-xylulose 5-phosphate + CO2 (R05636, EC 2.2.1.7). Catalysed by 1-deoxy-D-xylulose-5-phosphate synthase: DS739_02130, DS739_07735.
Step 2: 1-Deoxy-D-xylulose 5-phosphate => 2-C-Methyl-D-erythritol 4-phosphate. 2-C-Methyl-D-erythritol 4-phosphate + NADP+ <=> 1-Deoxy-D-xylulose 5-phosphate + NADPH + H+ (R05688, EC 1.1.1.267). Catalysed by 1-deoxy-D-xylulose-5-phosphate reductoisomerase: DS739_03485.
Step 3: 2-C-Methyl-D-erythritol 4-phosphate => 4-(Cytidine 5'-diphospho)-2-C-methyl-D-erythritol. 2-C-Methyl-D-erythritol 4-phosphate + CTP <=> 4-(Cytidine 5'-diphospho)-2-C-methyl-D-erythritol + Diphosphate (R05633, EC 2.7.7.60). Catalysed by 2-C-methyl-D-erythritol 4-phosphate cytidylyltransferase / 2-C-methyl-D-erythritol 2,4-cyclodiphosphate synthase: DS739_08905.
Step 4: 4-(Cytidine 5'-diphospho)-2-C-methyl-D-erythritol => 2-Phospho-4-(cytidine 5'-diphospho)-2-C-methyl-D-erythritol. 4-(Cytidine 5'-diphospho)-2-C-methyl-D-erythritol + ATP <=> 2-Phospho-4-(cytidine 5'-diphospho)-2-C-methyl-D-erythritol + ADP (R05634, EC 2.7.1.148). Catalysed by 4-diphosphocytidyl-2-C-methyl-D-erythritol kinase: DS739_02170.
Step 5: 2-Phospho-4-(cytidine 5'-diphospho)-2-C-methyl-D-erythritol => 2-C-Methyl-D-erythritol 2,4-cyclodiphosphate. 2-Phospho-4-(cytidine 5'-diphospho)-2-C-methyl-D-erythritol <=> 2-C-Methyl-D-erythritol 2,4-cyclodiphosphate + CMP (R05637, EC 4.6.1.12). Catalysed by 2-C-methyl-D-erythritol 4-phosphate cytidylyltransferase / 2-C-methyl-D-erythritol 2,4-cyclodiphosphate synthase: DS739_08905.
Step 6: 2-C-Methyl-D-erythritol 2,4-cyclodiphosphate => 1-Hydroxy-2-methyl-2-butenyl 4-diphosphate. 2-C-Methyl-D-erythritol 2,4-cyclodiphosphate + 2 Reduced ferredoxin <=> 1-Hydroxy-2-methyl-2-butenyl 4-diphosphate + H2O + 2 Oxidized ferredoxin (R08689, EC 1.17.7.1). Catalysed by (E)-4-hydroxy-3-methylbut-2-enyl-diphosphate synthase: DS739_05890. Alternatively: 1-Hydroxy-2-methyl-2-butenyl 4-diphosphate + H2O + Oxidized flavodoxin <=> 2-C-Methyl-D-erythritol 2,4-cyclodiphosphate + Reduced flavodoxin (R10859, EC 1.17.7.3). Catalysed by (E)-4-hydroxy-3-methylbut-2-enyl-diphosphate synthase: DS739_05890.
Step 7: 1-Hydroxy-2-methyl-2-butenyl 4-diphosphate => Isopentenyl diphosphate. 1-Hydroxy-2-methyl-2-butenyl 4-diphosphate + 2 Reduced ferredoxin + 2 H+ <=> Isopentenyl diphosphate + 2 Oxidized ferredoxin + H2O (R05884, EC 1.17.7.4). Catalysed by 4-hydroxy-3-methylbut-2-en-1-yl diphosphate reductase: ispH (DS739_10065).
Step 8: Isopentenyl diphosphate <=> Dimethylallyl diphosphate. Reaction R01123. No gene is listed for this step.

[C10-C20 isoprenoid biosynthesis, bacteria (module M00364, partly present)]
Step 1: Dimethylallyl diphosphate + Isopentenyl diphosphate => Geranyl diphosphate. Dimethylallyl diphosphate + Isopentenyl diphosphate <=> Diphosphate + Geranyl diphosphate (R01658, EC 2.5.1.1). Catalysed by farnesyl diphosphate synthase: DS739_07730.
Step 2: Geranyl diphosphate + Isopentenyl diphosphate => trans,trans-Farnesyl diphosphate. Geranyl diphosphate + Isopentenyl diphosphate <=> Diphosphate + trans,trans-Farnesyl diphosphate (R02003, EC 2.5.1.10). Catalysed by farnesyl diphosphate synthase: DS739_07730.
Step 3: trans,trans-Farnesyl diphosphate + Isopentenyl diphosphate => Geranylgeranyl diphosphate. Reaction R02061. No gene is listed for this step.

[Further reactions]
- 1-Hydroxy-2-methyl-2-butenyl 4-diphosphate => Dimethylallyl diphosphate. Dimethylallyl diphosphate + 2 Oxidized ferredoxin + H2O <=> 1-Hydroxy-2-methyl-2-butenyl 4-diphosphate + 2 Reduced ferredoxin + 2 H+ (R08210, EC 1.17.7.4). Catalysed by 4-hydroxy-3-methylbut-2-en-1-yl diphosphate reductase: ispH.
- trans,trans-Farnesyl diphosphate => di-trans,poly-cis-Undecaprenyl diphosphate. trans,trans-Farnesyl diphosphate + 8 Isopentenyl diphosphate <=> di-trans,poly-cis-Undecaprenyl diphosphate + 8 Diphosphate (R06447, EC 2.5.1.31). Catalysed by undecaprenyl diphosphate synthase: uppS (DS739_03475).
- trans,trans-Farnesyl diphosphate => all-trans-Octaprenyl diphosphate. trans,trans-Farnesyl diphosphate + 5 Isopentenyl diphosphate <=> all-trans-Octaprenyl diphosphate + 5 Diphosphate (R09248, EC 2.5.1.90). Catalysed by octaprenyl-diphosphate synthase: DS739_05560.

[Compounds on the reference map, across all species]
Pyruvate; Acetyl-CoA; D-Glyceraldehyde 3-phosphate; Isopentenyl diphosphate; Dimethylallyl diphosphate; Acetoacetyl-CoA; Geranyl diphosphate; Geranylgeranyl diphosphate; (S)-3-Hydroxy-3-methylglutaryl-CoA; (R)-Mevalonate; trans,trans-Farnesyl diphosphate; (R)-5-Phosphomevalonate; (2E,6E)-Farnesol; (R)-5-Diphosphomevalonate; all-trans-Hexaprenyl diphosphate; cis-1,4-Polyisoprene; 2-trans,6-trans-Farnesal; all-trans-Nonaprenyl diphosphate; all-trans-Octaprenyl diphosphate; all-trans-Heptaprenyl diphosphate; all-trans-Pentaprenyl diphosphate; Protein C-terminal S-farnesyl-L-cysteine; di-trans,poly-cis-Undecaprenyl diphosphate; Protein C-terminal S-farnesyl-L-cysteine methyl ester; Phytyl diphosphate; ditrans,polycis-Polyprenyl diphosphate; Polyprenol; 2-C-Methyl-D-erythritol 4-phosphate; 4-(Cytidine 5'-diphospho)-2-C-methyl-D-erythritol; 2-Phospho-4-(cytidine 5'-diphospho)-2-C-methyl-D-erythritol; 1-Deoxy-D-xylulose 5-phosphate; 2-C-Methyl-D-erythritol 2,4-cyclodiphosphate; 1-Hydroxy-2-methyl-2-butenyl 4-diphosphate; Isoprene; 2-cis,6-trans-Farnesyl diphosphate; all-trans-Decaprenyl diphosphate; trans,octacis-Decaprenyl diphosphate; Farnesylcysteine; 2-cis,6-cis-Farnesyl diphosphate; tritrans,heptacis-Undecaprenyl diphosphate; trans,polycis-Polyprenyl diphosphate; S-Farnesyl protein; trans,trans-Farnesyl phosphate; Isopentenyl phosphate; (R)-Mevalonate 3-phosphate; (R)-Mevalonate 3,5-bisphosphate; trans-Anhydromevalonate 5-phosphate

[Related pathways]
- Glycolysis / Gluconeogenesis; Ubiquinone and other terpenoid-quinone biosynthesis; Cysteine and methionine metabolism; Carotenoid biosynthesis; Sesquiterpenoid and triterpenoid biosynthesis
